Coenzyme metabolism > prenylquinone biosynthesis > 4-hydroxybenzoate biosynthesis
Solanum tuberosum, MapMan bin assignment (PLAZA 5.0)

Identifier: 7.8.1
Parent bin: Coenzyme metabolism > prenylquinone biosynthesis
Child terms with annotated genes: Coenzyme metabolism > prenylquinone biosynthesis > 4-hydroxybenzoate biosynthesis > p-coumarate:CoA ligase (4CL) (5)

Coenzyme metabolism > prenylquinone biosynthesis > 4-hydroxybenzoate biosynthesis > p-coumarate:CoA ligase (4CL) (5):
- LOC102581073 (4-coumarate--CoA ligase 2-like)
- PGSC0003DMG400014223
- LOC102594991 (4-coumarate--CoA ligase 2-like)
- LOC102589212 (4-coumarate--CoA ligase 2-like)
- LOC102584603 (4-coumarate--CoA ligase 2)
